Organism: Colletotrichum orchidophilum. Proteins placed by automatic annotation (unreviewed entries).

Sub-pathway: UDP-alpha-D-xylose from UDP-alpha-D-glucuronate
Step 1 of 1: UDP-glucuronate decarboxylase (EC 4.1.1.35). Genes: CORC01_06745 (A0A1G4B9C8)
  UDP-alpha-D-glucuronate + H(+) = UDP-alpha-D-xylose + CO2 [RHEA:23916]

Pathway: UDP-alpha-D-xylose biosynthesis (nucleotide-sugar biosynthesis) in Colletotrichum orchidophilum.
